# Predicted complex CLK2-GPALPP1
Organism: Homo sapiens
Complex Portal accession: CPX-19811

Components:
- CLK2 (Dual specificity protein kinase CLK2, UniProt P49760)
- GPALPP1 (GPALPP motifs-containing protein 1, UniProt Q8IXQ4)

hu.MAP: huMAP3_07411.1
Evidence: machine learning method evidence used in automatic assertion (ECO:0008004)